Photorespiration

Organism: Saccharum spontaneum
Source: Plant Reactome R-SSP-1119312; GO: photorespiration (GO:0009853)

Inferred computationally, by protein orthology, from the curated rice pathway; names of forms and residue numbers follow that pathway's proteins.

Parent pathway: Metabolism and regulation

Steps (the source gives no order; links and order are inferred where one step's product is used by another):

(1) D-ribulose-1,5-bisphosphate+O2 -> 2-phosphoglycolate+3-phosphoglycerate
D-ribulose-1,5-bisphosphate + O2 => 2-phosphoglycolate + 3PG
Takes place in: chloroplast
Catalyst: RuBisCO, ribulose-bisphosphate carboxylase activity (EC 4.1.1.39)
Where:
  D-ribulose-1,5-bisphosphate = D-ribose 1,5-bisphosphate
  2-phosphoglycolate = 2-phosphoglycolic acid
  3PG = 3-phosphonato-D-glycerate(3-)
  RuBisCO = complex of Homologues of rbcS, Ghost homologue of rbcL
  Homologues of rbcS = any of Sspon.05G0029850-3D, Sspon.05G0029850-2C
Leads to: step 2

(2) 2-phosphoglycolate+H2O -> glycolate+phosphate
2-phosphoglycolate + H2O => glycolate + phosphate
Takes place in: chloroplast
Catalyst: Homologues of Phosphoglycolate phosphatase, phosphoglycolate phosphatase activity (EC 3.1.3.18)
Where:
  glycolate = glycolic acid
  Homologues of Phosphoglycolate phosphatase = any of Sspon.01G0033390-2D, Sspon.01G0033390-1P, Sspon.01G0033390-1A

(3) glycolate+O2 -> glyoxylate+H2O2
glycolate => glyoxylate
Takes place in: peroxisomal matrix
Catalyst: GLO, (S)-2-hydroxy-acid oxidase activity (EC 1.1.3.15)
Where:
  GLO = any of Homologues of Glycolate oxidase, Sspon.02G0035430-1B, Sspon.01G0029730-1A
  Homologues of Glycolate oxidase = any of Sspon.01G0029730-2C, Sspon.02G0042480-1B, Sspon.01G0029730-1P
Leads to: step 4, step 5

(4) glyoxylate+glutamate -> glycine+alpha-ketoglutarate
L-Glu + glyoxylate => Gly + 2OG
Takes place in: peroxisomal matrix
Catalyst: Homologues of GGAT, glycine:2-oxoglutarate transaminase activity (EC 2.6.1.4)
Where:
  L-Glu = L-glutamic acid
  Gly = glycine
  2OG = 2-oxoglutarate(2-)
  Homologues of GGAT = any of Sspon.02G0026050-1A, Sspon.02G0026050-3C, Sspon.02G0026050-2B

(5) serine+glyoxylate -> glycine+hydroxypyruvate
L-Ser + glyoxylate => hydroxypyruvate + Gly
Takes place in: peroxisomal matrix
Catalyst: Homologues of SGAT, L-serine:glyoxylate transaminase activity (EC 2.6.1.45)
Where:
  L-Ser = L-serine
  hydroxypyruvate = 3-hydroxypyruvic acid
  Homologues of SGAT = any of Sspon.06G0001420-1P, Sspon.06G0001420-2P, Sspon.06G0001420-2B

(6) glycerate+ATP -> 3-phosphoglycerate+ADP
glycerate + ATP => ADP + 3PG
Takes place in: chloroplast
Where:
  glycerate = D-glyceric acid

(7) glycine+NAD+THF -> 5,10-ch2-THF+CO2+NH3+NADH
Gly + NAD+ + THF => 5,10-methylene-THF + CO2 + NADH + NH3
Takes place in: mitochondrial matrix
Catalyst: GDC, glycine dehydrogenase (decarboxylating) activity (EC 1.4.4.2)
Where:
  THF = (6S)-5,6,7,8-tetrahydrofolate(2-)
  5,10-methylene-THF = (6R)-5,10-methylenetetrahydrofolate(2-)
  GDC = complex of Sspon.07G0019790-2B, Homologues of 2-oxoglutarate dehydrogenase, Sspon.07G0027890-1B, Homologues of GDC-T
  Homologues of 2-oxoglutarate dehydrogenase = any of Sspon.03G0014960-2B, Sspon.03G0014960-1A, Sspon.03G0014960-3C
  Homologues of GDC-T = any of Sspon.05G0002990-1A, Sspon.05G0002990-2B

Participating genes (23): Sspon.01G0029730-1A, Sspon.01G0029730-1P, Sspon.01G0029730-2C, Sspon.01G0033390-1A, Sspon.01G0033390-1P, Sspon.01G0033390-2D, Sspon.02G0026050-1A, Sspon.02G0026050-2B, Sspon.02G0026050-3C, Sspon.02G0035430-1B, Sspon.02G0042480-1B, Sspon.03G0014960-1A, Sspon.03G0014960-2B, Sspon.03G0014960-3C, Sspon.05G0002990-1A, Sspon.05G0002990-2B, Sspon.05G0029850-2C, Sspon.05G0029850-3D, Sspon.06G0001420-1P, Sspon.06G0001420-2B, Sspon.06G0001420-2P, Sspon.07G0019790-2B, Sspon.07G0027890-1B